O-Antigen repeat unit biosynthesis - Cronobacter turicensis
KEGG pathway ctu00542
Organism: Cronobacter turicensis (Prokaryotes > Bacteria > Enterobacteria > Cronobacter)
The steps and any description are KEGG's general ones. This genome's genes are matched to them by orthology.
Class: Metabolism > Glycan biosynthesis and metabolism

Genes
- wecA (CTU_02200): Undecaprenyl-phosphate alpha-N-acetylglucosaminyl 1-phosphate transferase [K02851; EC 2.7.8.33, 2.7.8.35]
